L-tryptophan degradation via kynurenine pathway in Hydrogenophaga pseudoflava

Class: Amino-acid degradation. Proteins placed by automatic annotation (unreviewed entries).

Sub-pathway: L-kynurenine from L-tryptophan
Step 1 of 2: tryptophan 2,3-dioxygenase (EC 1.13.11.11). Genes: kynA (HPF_07040, A0A4P6WUB9)
  L-tryptophan + O2 = N-formyl-L-kynurenine [RHEA:24536]
Step 2 of 2: arylformamidase (EC 3.5.1.9). Genes: kynB3 (HPF_07050, A0A4P6X1G5)
  N-formyl-L-kynurenine + H2O = L-kynurenine + formate + H(+) [RHEA:13009]
